AGORA2 Bifidobacterium longum BG7: Glycerophospholipid metabolism
Organism: Bifidobacterium longum BG7
110 reactions and 8 genes.

1. myristoyl-1-acylglycerol-3-phosphate O-acyltransferase, EC 2.3.1.51
   1-tetradecanoyl-sn-glycerol 3-phosphate + Tetradecanoyl-CoA (n-C14:0CoA) -> Coenzyme A + 1,2-ditetradecanoyl-sn-glycerol 3-phosphate  (cytosol)
   Genes: Bifidobacterium_longum_BG7__.RAST.CDS.336 or Bifidobacterium_longum_BG7__.RAST.CDS.1257

2. CDP-diacylglycerol synthetase (n-C14:0), EC 2.7.7.41
   CTP + proton + 1,2-ditetradecanoyl-sn-glycerol 3-phosphate -> CDP-1,2-ditetradecanoylglycerol + Diphosphate  (cytosol)
   Genes: Bifidobacterium_longum_BG7__.RAST.CDS.1078

3. Phosphatidylglycerol synthase (n-C14:0), EC 2.7.8.5
   CDP-1,2-ditetradecanoylglycerol + Glycerol 3-phosphate -> CMP + proton + Phosphatidylglycerophosphate (ditetradecanoyl, n-C14:0)  (cytosol)
   Genes: Bifidobacterium_longum_BG7__.RAST.CDS.1271 or Bifidobacterium_longum_BG7__.RAST.CDS.1011

4. palmitoyl-1-acylglycerol-3-phosphate O-acyltransferase, EC 2.3.1.51
   1-hexadecanoyl-sn-glycerol 3-phosphate + Palmitoyl-CoA (n-C16:0CoA) -> Coenzyme A + 1,2-dihexadecanoyl-sn-glycerol 3-phosphate  (cytosol)
   Genes: Bifidobacterium_longum_BG7__.RAST.CDS.1257 or Bifidobacterium_longum_BG7__.RAST.CDS.336

5. CDP-diacylglycerol synthetase (n-C16:0), EC 2.7.7.41
   CTP + proton + 1,2-dihexadecanoyl-sn-glycerol 3-phosphate -> CDP-1,2-dihexadecanoylglycerol + Diphosphate  (cytosol)
   Genes: Bifidobacterium_longum_BG7__.RAST.CDS.1078

6. Phosphatidylglycerol synthase (n-C16:0), EC 2.7.8.5
   CDP-1,2-dihexadecanoylglycerol + Glycerol 3-phosphate -> CMP + proton + Phosphatidylglycerophosphate (dihexadecanoyl, n-C16:0)  (cytosol)
   Genes: Bifidobacterium_longum_BG7__.RAST.CDS.1011 or Bifidobacterium_longum_BG7__.RAST.CDS.1271

7. anteisopentadecanoyl-1-acylglycerol-3-phosphate O-acyltransferase, EC 2.3.1.51
   1-anteisopentadecanoyl-sn-glycerol 3-phosphate (12-methyl-tetradecanoyl, anteiso-C15) + fa4coa,Anteiso-C15:0 CoA Anteisopentadecanoyl-CoA -> Coenzyme A + proton + 1,2-dianteisopentadecanoyl-sn-glycerol 3-phosphate (12-methyl-tetradecanoyl, anteiso-C15)  (cytosol)
   Genes: Bifidobacterium_longum_BG7__.RAST.CDS.336 or Bifidobacterium_longum_BG7__.RAST.CDS.1257

8. anteisopentadecanoyl-phosphatidate cytidylyltransferase, EC 2.7.7.41
   CTP + proton + 1,2-dianteisopentadecanoyl-sn-glycerol 3-phosphate (12-methyl-tetradecanoyl, anteiso-C15) -> CDP-1,2-dianteisopentadecanoylglycerol (12-methyl-tetradecanoyl, anteiso-C15) + Diphosphate  (cytosol)
   Genes: Bifidobacterium_longum_BG7__.RAST.CDS.1078

9. anteisopentadecanoyl-CDPdiacylglycerolsn-glycerol-3-phosphate 3-phosphatidyltransferase, EC 2.7.8.5
   CDP-1,2-dianteisopentadecanoylglycerol (12-methyl-tetradecanoyl, anteiso-C15) + Glycerol 3-phosphate -> CMP + proton + Phosphatidylglycerophosphate (12-methyl-tetradecanoyl, anteiso-C15)  (cytosol)
   Genes: Bifidobacterium_longum_BG7__.RAST.CDS.1271 or Bifidobacterium_longum_BG7__.RAST.CDS.1011

10. isotetradecanoyl-1-acylglycerol-3-phosphate O-acyltransferase, EC 2.3.1.51
   1-isotetradecanoyl-sn-glycerol 3-phosphate (12-methyl-tridecanoyl, iso-C14) + fa1coa,Iso-C14:0 CoA Isotetradecanoyl-CoA -> Coenzyme A + proton + 1,2-diisotetradecanoyl-sn-glycerol 3-phosphate (12-methyl-tridecanoyl, iso-C14)  (cytosol)
   Genes: Bifidobacterium_longum_BG7__.RAST.CDS.1257 or Bifidobacterium_longum_BG7__.RAST.CDS.336

11. isotetradecanoyl-phosphatidate cytidylyltransferase, EC 2.7.7.41
   CTP + proton + 1,2-diisotetradecanoyl-sn-glycerol 3-phosphate (12-methyl-tridecanoyl, iso-C14) -> CDP-1,2-diisotetradecanoylglycerol (12-methyl-tridecanoyl, iso-C14) + Diphosphate  (cytosol)
   Genes: Bifidobacterium_longum_BG7__.RAST.CDS.1078

12. isotetradecanoyl-CDPdiacylglycerolsn-glycerol-3-phosphate 3-phosphatidyltransferase, EC 2.7.8.5
   CDP-1,2-diisotetradecanoylglycerol (12-methyl-tridecanoyl, iso-C14) + Glycerol 3-phosphate -> CMP + proton + Phosphatidylglycerophosphate (12-methyltridecanoyl, iso-C14)  (cytosol)
   Genes: Bifidobacterium_longum_BG7__.RAST.CDS.1011 or Bifidobacterium_longum_BG7__.RAST.CDS.1271

13. isopentadecanoyl-1-acylglycerol-3-phosphate O-acyltransferase, EC 2.3.1.51
   1-isopentadecanoyl-sn-glycerol 3-phosphate (13-methyl-tetradecanoyl, iso-C15) + fa3coa,Iso-C15:0 CoA Isopentadecanoyl-CoA -> Coenzyme A + proton + 1,2-diisopentadecanoyl-sn-glycerol 3-phosphate (13-methyl-tetradecanoyl, iso-C15)  (cytosol)
   Genes: Bifidobacterium_longum_BG7__.RAST.CDS.1257 or Bifidobacterium_longum_BG7__.RAST.CDS.336

14. isopentadecanoyl-phosphatidate cytidylyltransferase, EC 2.7.7.41
   CTP + proton + 1,2-diisopentadecanoyl-sn-glycerol 3-phosphate (13-methyl-tetradecanoyl, iso-C15) -> CDP-1,2-diisopentadecanoylglycerol (13-methyl-tetradecanoyl, iso-C15) + Diphosphate  (cytosol)
   Genes: Bifidobacterium_longum_BG7__.RAST.CDS.1078

15. isopentadecanoyl-CDPdiacylglycerolsn-glycerol-3-phosphate 3-phosphatidyltransferase, EC 2.7.8.5
   CDP-1,2-diisopentadecanoylglycerol (13-methyl-tetradecanoyl, iso-C15) + Glycerol 3-phosphate -> CMP + proton + Phosphatidylglycerophosphate (13-methyltetradecanoyl, iso-C15)  (cytosol)
   Genes: Bifidobacterium_longum_BG7__.RAST.CDS.1011 or Bifidobacterium_longum_BG7__.RAST.CDS.1271

16. isohexadecanoyl-1-acylglycerol-3-phosphate O-acyltransferase, EC 2.3.1.51
   1-isohexadecanoyl-sn-glycerol 3-phosphate (14-methyl-pentadecanoyl, iso-C16) + fa6coa,Iso-C16:0 CoA Isohexadecanoyl-CoA -> Coenzyme A + proton + 1,2-diisohexadecanoyl-sn-glycerol 3-phosphate (14-methyl-pentadecanoyl, iso-C16)  (cytosol)
   Genes: Bifidobacterium_longum_BG7__.RAST.CDS.336 or Bifidobacterium_longum_BG7__.RAST.CDS.1257

17. isohexadecanoyl-phosphatidate cytidylyltransferase, EC 2.7.7.41
   CTP + proton + 1,2-diisohexadecanoyl-sn-glycerol 3-phosphate (14-methyl-pentadecanoyl, iso-C16) -> CDP-1,2-diisohexadecanoylglycerol (14-methyl-pentadecanoyl, iso-C16) + Diphosphate  (cytosol)
   Genes: Bifidobacterium_longum_BG7__.RAST.CDS.1078

18. isohexadecanoyl-CDPdiacylglycerolsn-glycerol-3-phosphate 3-phosphatidyltransferase, EC 2.7.8.5
   CDP-1,2-diisohexadecanoylglycerol (14-methyl-pentadecanoyl, iso-C16) + Glycerol 3-phosphate -> CMP + proton + Phosphatidylglycerophosphate (14-methylpentadecanoyl, iso-C16)  (cytosol)
   Genes: Bifidobacterium_longum_BG7__.RAST.CDS.1011 or Bifidobacterium_longum_BG7__.RAST.CDS.1271

19. 1-tetradecanoyl-sn-glycerol 3-phosphate O-acyltransferase (n-C12:0), EC 2.3.1.51
   1-acyl-sn-glycerol 3-phosphate(2-) + Dodecanoyl-ACP (n-C12:0ACP) -> acyl carrier protein + 1,2-didodecanoyl-sn-glycerol 3-phosphate  (cytosol)
   Genes: Bifidobacterium_longum_BG7__.RAST.CDS.1257 or Bifidobacterium_longum_BG7__.RAST.CDS.336

20. 2-methylbutanoyl-CoA[acyl-carrier-protein] transferase, EC 2.3.1.180
   2-methylbutanoyl-CoA(4-) + acyl carrier protein <-> 2-methylbutanoyl-ACP,2-methylbutyryl-ACP + Coenzyme A  (cytosol)

21. 14-methyl-hexa-decanoyl-ACP[acyl-carrier-protein] transferase, EC 2.3.1.180
   14-methyl-hexa-decanoyl-ACP + Coenzyme A <-> acyl carrier protein + fa12coa,Anteiso-C17:0 CoA Anteisoheptadecanoyl-CoA  (cytosol)

22. 15-methyl-hexa-decanoyl-ACP[acyl-carrier-protein] transferase, EC 2.3.1.180
   15-methyl-hexa-decanoyl-ACP + Coenzyme A <-> acyl carrier protein + fa11coa, Iso-C17:0 CoA Isoheptadecanoyl-CoA  (cytosol)

23. 3-methylbutanoyl-CoA[acyl-carrier-protein] transferase, EC 2.3.1.180
   acyl carrier protein + Isovaleryl-CoA <-> 3-methylbutanoyl-ACP,isovaleryl-ACP + Coenzyme A  (cytosol)

24. stearyl-ACP[acyl-carrier-protein] transferase, EC 2.3.1.180
   Coenzyme A + Octadecanoyl-ACP (n-C18:0ACP) <-> acyl carrier protein + Stearoyl-CoA (n-C18:0CoA)  (cytosol)

25. stearoyl-1-acylglycerol-3-phosphate O-acyltransferase, EC 2.3.1.51
   1-octadecanoyl-sn-glycerol 3-phosphate + Stearoyl-CoA (n-C18:0CoA) -> Coenzyme A + 1,2-dioctadecanoyl-sn-glycerol 3-phosphate  (cytosol)
   Genes: Bifidobacterium_longum_BG7__.RAST.CDS.336 or Bifidobacterium_longum_BG7__.RAST.CDS.1257

26. CDP-diacylglycerol synthetase (n-C18:0), EC 2.7.7.41
   CTP + proton + 1,2-dioctadecanoyl-sn-glycerol 3-phosphate -> CDP-1,2-dioctadecanoylglycerol + Diphosphate  (cytosol)
   Genes: Bifidobacterium_longum_BG7__.RAST.CDS.1078

27. Phosphatidylglycerol synthase (n-C18:0), EC 2.7.8.5
   CDP-1,2-dioctadecanoylglycerol + Glycerol 3-phosphate -> CMP + proton + Phosphatidylglycerophosphate (dioctadecanoyl, n-C18:0)  (cytosol)
   Genes: Bifidobacterium_longum_BG7__.RAST.CDS.1271 or Bifidobacterium_longum_BG7__.RAST.CDS.1011

28. phosphatidylglycerol phosphate phosphatase (n-C18:0), EC 3.1.3.27
   Water + Phosphatidylglycerophosphate (dioctadecanoyl, n-C18:0) -> Phosphatidylglycerol (dioctadecanoyl, n-C18:0) + hydrogenphosphate  (cytosol)

29. stearoyl-cardiolipin synthase, EC 2.7.8.-
   2 Phosphatidylglycerol (dioctadecanoyl, n-C18:0) <-> cardiolipin (tetraoctadecanoyl, n-C18:0) + Glycerol  (cytosol)

30. anteisoheptadecanoyl-cardiolipin synthase, EC 2.7.8.-
   2 Phosphatidylglycerol (14-methyl-hexadecanoyl, anteiso-C17) <-> cardiolipin (14-methyl-hexadecanoyl, anteiso-C17) + Glycerol  (cytosol)

31. isoheptadecanoyl-cardiolipin synthase, EC 2.7.8.-
   2 Phosphatidylglycerol (15-methyl-hexadecanoyl, iso-C17) <-> cardiolipin (15-methyl-hexadecanoyl, iso-C17) + Glycerol  (cytosol)

32. Phosphatidylserine syntase (n-C18:0), EC 2.7.8.8
   CDP-1,2-dioctadecanoylglycerol + L-serine -> CMP + proton + phosphatidylserine (dioctadecanoyl, n-C18:0)  (cytosol)

33. Phosphatidylserine decarboxylase (n-C18:0), EC 4.1.1.65
   proton + phosphatidylserine (dioctadecanoyl, n-C18:0) -> Carbon dioxide + phosphatidylethanolamine (dioctadecanoyl, n-C18:0)  (cytosol)

34. isoheptadecanoyl-1-acylglycerol-3-phosphate O-acyltransferase, EC 2.3.1.51
   1-isoheptadecanoyl-sn-glycerol 3-phosphate (15-methyl-hexadecanoyl, iso-C17) + fa11coa, Iso-C17:0 CoA Isoheptadecanoyl-CoA -> Coenzyme A + 1,2-diisoheptadecanoyl-sn-glycerol 3-phosphate (15-methyl-hexadecanoyl, iso-C17)  (cytosol)
   Genes: Bifidobacterium_longum_BG7__.RAST.CDS.1257 or Bifidobacterium_longum_BG7__.RAST.CDS.336

35. isoheptadecanoyl-phosphatidate cytidylyltransferase, EC 2.7.7.41
   CTP + proton + 1,2-diisoheptadecanoyl-sn-glycerol 3-phosphate (15-methyl-hexadecanoyl, iso-C17) -> CDP-1,2-diisoheptadecanoylglycerol (15-methyl-hexadecanoyl, iso-C17) + Diphosphate  (cytosol)
   Genes: Bifidobacterium_longum_BG7__.RAST.CDS.1078

36. isoheptadecanoyl-CDPdiacylglycerolsn-glycerol-3-phosphate 3-phosphatidyltransferase, EC 2.7.8.5
   CDP-1,2-diisoheptadecanoylglycerol (15-methyl-hexadecanoyl, iso-C17) + Glycerol 3-phosphate -> CMP + proton + Phosphatidylglycerophosphate (15-methyl-hexadecanoyl, iso-C17)  (cytosol)
   Genes: Bifidobacterium_longum_BG7__.RAST.CDS.1271 or Bifidobacterium_longum_BG7__.RAST.CDS.1011

37. isoheptadecanoyl-Phosphatidylglycerophosphate phosphohydrolase, EC 3.1.3.27
   Water + Phosphatidylglycerophosphate (15-methyl-hexadecanoyl, iso-C17) -> Phosphatidylglycerol (15-methyl-hexadecanoyl, iso-C17) + hydrogenphosphate  (cytosol)

38. isoheptadecanoyl-CDPdiacylglycerol-serine O-phosphatidyltransferase, EC 2.7.8.8
   CDP-1,2-diisoheptadecanoylglycerol (15-methyl-hexadecanoyl, iso-C17) + L-serine -> CMP + proton + Phosphatidylserine (15-methyl-hexadecanoyl, iso-C17)  (cytosol)

39. isoheptadecanoyl-phosphatidylserine decarboxylase, EC 4.1.1.65
   proton + Phosphatidylserine (15-methyl-hexadecanoyl, iso-C17) -> Carbon dioxide + Phosphatidylethanolamine (15-methyl-hexadecanoyl, iso-C17)  (cytosol)

40. isoheptadecanoyl-glycerol-3-phosphate O-acyltransferase, EC 2.3.1.15
   Glycerol 3-phosphate + fa11coa, Iso-C17:0 CoA Isoheptadecanoyl-CoA -> 1-isoheptadecanoyl-sn-glycerol 3-phosphate (15-methyl-hexadecanoyl, iso-C17) + Coenzyme A  (cytosol)

41. anteisoheptadecanoyl-1-acylglycerol-3-phosphate O-acyltransferase, EC 2.3.1.51
   1-anteisoheptadecanoyl-sn-glycerol 3-phosphate (14-methyl-hexadecanoyl, anteiso-C17) + fa12coa,Anteiso-C17:0 CoA Anteisoheptadecanoyl-CoA -> Coenzyme A + 1,2-dianteisoheptadecanoyl-sn-glycerol 3-phosphate (14-methyl-hexadecanoyl, anteiso-C17)  (cytosol)
   Genes: Bifidobacterium_longum_BG7__.RAST.CDS.1257 or Bifidobacterium_longum_BG7__.RAST.CDS.336

42. anteisoheptadecanoyl-phosphatidate cytidylyltransferase, EC 2.7.7.41
   CTP + proton + 1,2-dianteisoheptadecanoyl-sn-glycerol 3-phosphate (14-methyl-hexadecanoyl, anteiso-C17) -> CDP-1,2-dianteisoheptadecanoylglycerol (14-methyl-hexadecanoyl, anteiso-C17) + Diphosphate  (cytosol)
   Genes: Bifidobacterium_longum_BG7__.RAST.CDS.1078

43. anteisoheptadecanoyl-CDPdiacylglycerolsn-glycerol-3-phosphate 3-phosphatidyltransferase, EC 2.7.8.5
   CDP-1,2-dianteisoheptadecanoylglycerol (14-methyl-hexadecanoyl, anteiso-C17) + Glycerol 3-phosphate -> CMP + proton + Phosphatidylglycerophosphate (14-methyl-hexadecanoyl, anteiso-C17)  (cytosol)
   Genes: Bifidobacterium_longum_BG7__.RAST.CDS.1011 or Bifidobacterium_longum_BG7__.RAST.CDS.1271

44. anteisoheptadecanoyl-Phosphatidylglycerophosphate phosphohydrolase, EC 3.1.3.27
   Water + Phosphatidylglycerophosphate (14-methyl-hexadecanoyl, anteiso-C17) -> Phosphatidylglycerol (14-methyl-hexadecanoyl, anteiso-C17) + hydrogenphosphate  (cytosol)

45. anteisoheptadecanoyl-CDPdiacylglycerol-serine O-phosphatidyltransferase, EC 2.7.8.8
   CDP-1,2-dianteisoheptadecanoylglycerol (14-methyl-hexadecanoyl, anteiso-C17) + L-serine -> CMP + proton + Phosphatidylserine (14-methyl-hexadecanoyl, anteiso-C17)  (cytosol)

46. anteisoheptadecanoyl-phosphatidylserine decarboxylase, EC 4.1.1.65
   proton + Phosphatidylserine (14-methyl-hexadecanoyl, anteiso-C17) -> Carbon dioxide + Phosphatidylethanolamine (14-methyl-hexadecanoyl, anteiso-C17)  (cytosol)

47. anteisoheptadecanoyl-glycerol-3-phosphate O-acyltransferase, EC 2.3.1.15
   fa12coa,Anteiso-C17:0 CoA Anteisoheptadecanoyl-CoA + Glycerol 3-phosphate -> 1-anteisoheptadecanoyl-sn-glycerol 3-phosphate (14-methyl-hexadecanoyl, anteiso-C17) + Coenzyme A  (cytosol)

48. CDP-diacylglycerol synthetase (n-C12:0), EC 2.7.7.41
   CTP + proton + 1,2-didodecanoyl-sn-glycerol 3-phosphate -> CDP-1,2-didodecanoylglycerol + Diphosphate  (cytosol)
   Genes: Bifidobacterium_longum_BG7__.RAST.CDS.1078

49. Phosphatidylglycerol synthase (n-C12:0), EC 2.7.8.5
   CDP-1,2-didodecanoylglycerol + Glycerol 3-phosphate -> CMP + proton + Phosphatidylglycerophosphate (didodecanoyl, n-C12:0)  (cytosol)
   Genes: Bifidobacterium_longum_BG7__.RAST.CDS.1011 or Bifidobacterium_longum_BG7__.RAST.CDS.1271

50. 1-tetradecanoyl-sn-glycerol 3-phosphate O-acyltransferase (n-C14:0), EC 2.3.1.51
   1-tetradecanoyl-sn-glycerol 3-phosphate + Myristoyl-ACP (n-C14:0ACP) -> acyl carrier protein + 1,2-ditetradecanoyl-sn-glycerol 3-phosphate  (cytosol)
   Genes: Bifidobacterium_longum_BG7__.RAST.CDS.336 or Bifidobacterium_longum_BG7__.RAST.CDS.1257

51. 1-tetradec-7-enoyl-sn-glycerol 3-phosphate O-acyltransferase (n-C14:1), EC 2.3.1.51
   1-tetradec-7-enoyl-sn-glycerol 3-phosphate + cis-tetradec-7-enoyl-[acyl-carrier protein] (n-C14:1) -> acyl carrier protein + 1,2-ditetradec-7-enoyl-sn-glycerol 3-phosphate  (cytosol)
   Genes: Bifidobacterium_longum_BG7__.RAST.CDS.1257 or Bifidobacterium_longum_BG7__.RAST.CDS.336

52. CDP-diacylglycerol synthetase (n-C14:1), EC 2.7.7.41
   CTP + proton + 1,2-ditetradec-7-enoyl-sn-glycerol 3-phosphate -> CDP-1,2-ditetradec-7-enoylglycerol + Diphosphate  (cytosol)
   Genes: Bifidobacterium_longum_BG7__.RAST.CDS.1078

53. Phosphatidylglycerol synthase (n-C14:1), EC 2.7.8.5
   CDP-1,2-ditetradec-7-enoylglycerol + Glycerol 3-phosphate -> CMP + proton + Phosphatidylglycerophosphate (ditetradec-7-enoyl, n-C14:1)  (cytosol)
   Genes: Bifidobacterium_longum_BG7__.RAST.CDS.1011 or Bifidobacterium_longum_BG7__.RAST.CDS.1271

54. 1-hexadecanoyl-sn-glycerol 3-phosphate O-acyltransferase (n-C16:0), EC 2.3.1.51
   1-hexadecanoyl-sn-glycerol 3-phosphate + Palmitoyl-ACP (n-C16:0ACP) -> acyl carrier protein + 1,2-dihexadecanoyl-sn-glycerol 3-phosphate  (cytosol)
   Genes: Bifidobacterium_longum_BG7__.RAST.CDS.336 or Bifidobacterium_longum_BG7__.RAST.CDS.1257

55. 1-hexadec-7-enoyl-sn-glycerol 3-phosphate O-acyltransferase (n-C16:1), EC 2.3.1.51
   1-hexadec-9-enoyl-sn-glycerol 3-phosphate + cis-hexadec-9-enoyl-[acyl-carrier protein] (n-C16:1) -> acyl carrier protein + 1,2-dihexadec-9-enoyl-sn-glycerol 3-phosphate  (cytosol)
   Genes: Bifidobacterium_longum_BG7__.RAST.CDS.336 or Bifidobacterium_longum_BG7__.RAST.CDS.1257

56. CDP-diacylglycerol synthetase (n-C16:1), EC 2.7.7.41
   CTP + proton + 1,2-dihexadec-9-enoyl-sn-glycerol 3-phosphate -> CDP-1,2-dihexadec-9-enoylglycerol + Diphosphate  (cytosol)
   Genes: Bifidobacterium_longum_BG7__.RAST.CDS.1078

57. Phosphatidylglycerol synthase (n-C16:1), EC 2.7.8.5
   CDP-1,2-dihexadec-9-enoylglycerol + Glycerol 3-phosphate -> CMP + proton + Phosphatidylglycerophosphate (dihexadec-9-enoyl, n-C16:1)  (cytosol)
   Genes: Bifidobacterium_longum_BG7__.RAST.CDS.1011 or Bifidobacterium_longum_BG7__.RAST.CDS.1271

58. 1-octadec-7-enoyl-sn-glycerol 3-phosphate O-acyltransferase (n-C18:1), EC 2.3.1.51
   1-octadec-11-enoyl-sn-glycerol 3-phosphate + cis-octadec-11-enoyl-[acyl-carrier protein] (n-C18:1) -> acyl carrier protein + 1,2-dioctadec-11-enoyl-sn-glycerol 3-phosphate  (cytosol)
   Genes: Bifidobacterium_longum_BG7__.RAST.CDS.1257 or Bifidobacterium_longum_BG7__.RAST.CDS.336

59. CDP-diacylglycerol synthetase (n-C18:1), EC 2.7.7.41
   CTP + proton + 1,2-dioctadec-11-enoyl-sn-glycerol 3-phosphate -> CDP-1,2-dioctadec-11-enoylglycerol + Diphosphate  (cytosol)
   Genes: Bifidobacterium_longum_BG7__.RAST.CDS.1078

60. Phosphatidylglycerol synthase (n-C18:1), EC 2.7.8.5
   CDP-1,2-dioctadec-11-enoylglycerol + Glycerol 3-phosphate -> CMP + proton + Phosphatidylglycerophosphate (dioctadec-11-enoyl, n-C18:1)  (cytosol)
   Genes: Bifidobacterium_longum_BG7__.RAST.CDS.1011 or Bifidobacterium_longum_BG7__.RAST.CDS.1271

61. Glycerophosphodiester Phosphodiesterase (Glycerophosphocholine), EC 3.1.4.2, 3.1.4.46
   sn-Glycero-3-phosphocholine + Water -> Choline + Glycerol 3-phosphate + proton  (cytosol)
   Genes: Bifidobacterium_longum_BG7__.RAST.CDS.1924

62. glycerol-3-phosphate acyltransferase (C18:0), EC 2.3.1.15
   Glycerol 3-phosphate + Octadecanoyl-ACP (n-C18:0ACP) -> 1-octadecanoyl-sn-glycerol 3-phosphate + acyl carrier protein  (cytosol)

63. 1-octadecanoyl-sn-glycerol 3-phosphate O-acyltransferase (n-C18:0), EC 2.3.1.51
   1-octadecanoyl-sn-glycerol 3-phosphate + Octadecanoyl-ACP (n-C18:0ACP) -> acyl carrier protein + 1,2-dioctadecanoyl-sn-glycerol 3-phosphate  (cytosol)
   Genes: Bifidobacterium_longum_BG7__.RAST.CDS.336 or Bifidobacterium_longum_BG7__.RAST.CDS.1257

64. Lysophospholipase L1 (2-acylglycerophosphotidate, n-C18:0), EC 3.1.1.5
   1-octadecanoyl-sn-glycerol 3-phosphate + Water -> Glycerol 3-phosphate + proton + octadecanoate (n-C18:0)  (cytosol)
   Genes: Bifidobacterium_longum_BG7__.RAST.CDS.68

65. glycerol-3-phosphate cytidylyltransferase, EC 2.7.7.39
   CTP + Glycerol 3-phosphate + proton -> CDPglycerol + Diphosphate  (cytosol)

66. Glycerol-3-Phosphate Dehydrogenase (NAD), EC 1.1.1.94
   Glycerol 3-phosphate + Nicotinamide adenine dinucleotide <-> Dihydroxyacetone phosphate + proton + Nicotinamide adenine dinucleotide - reduced  (cytosol)
   Genes: Bifidobacterium_longum_BG7__.RAST.CDS.337

67. glycerol-3-phosphate dehydrogenase (NADP), EC 1.1.1.94
   Glycerol 3-phosphate + Nicotinamide adenine dinucleotide phosphate -> Dihydroxyacetone phosphate + proton + Nicotinamide adenine dinucleotide phosphate - reduced  (cytosol)
   Genes: Bifidobacterium_longum_BG7__.RAST.CDS.337

68. Lysophospholipase L1 (2-acylglycerophosphotidate, n-C12:0), EC 3.1.1.5
   1-acyl-sn-glycerol 3-phosphate(2-) + Water -> laurate + Glycerol 3-phosphate + proton  (cytosol)
   Genes: Bifidobacterium_longum_BG7__.RAST.CDS.68

69. Lysophospholipase L1 (2-acylglycerophosphotidate, n-C14:0), EC 3.1.1.5
   1-tetradecanoyl-sn-glycerol 3-phosphate + Water -> Glycerol 3-phosphate + proton + tetradecanoate (n-C14:0)  (cytosol)
   Genes: Bifidobacterium_longum_BG7__.RAST.CDS.68

70. Lysophospholipase L1 (2-acylglycerophosphotidate, n-C14:1), EC 3.1.1.5
   1-tetradec-7-enoyl-sn-glycerol 3-phosphate + Water -> Glycerol 3-phosphate + proton + tetradecenoate (n-C14:1)  (cytosol)
   Genes: Bifidobacterium_longum_BG7__.RAST.CDS.68

71. Lysophospholipase L1 (2-acylglycerophosphotidate, n-C16:0), EC 3.1.1.5
   1-hexadecanoyl-sn-glycerol 3-phosphate + Water -> Glycerol 3-phosphate + proton + Hexadecanoate (n-C16:0)  (cytosol)
   Genes: Bifidobacterium_longum_BG7__.RAST.CDS.68

72. Lysophospholipase L1 (2-acylglycerophosphotidate, n-C16:1), EC 3.1.1.5
   1-hexadec-9-enoyl-sn-glycerol 3-phosphate + Water -> Glycerol 3-phosphate + proton + Hexadecenoate (n-C16:1)  (cytosol)
   Genes: Bifidobacterium_longum_BG7__.RAST.CDS.68

73. Lysophospholipase L1 (2-acylglycerophosphotidate, n-C18:1), EC 3.1.1.5
   1-octadec-11-enoyl-sn-glycerol 3-phosphate + Water -> Glycerol 3-phosphate + proton + octadecenoate (n-C18:1)  (cytosol)
   Genes: Bifidobacterium_longum_BG7__.RAST.CDS.68

74. Lysophospholipase L1 (2-acylglycerophosphoethanolamine, n-C12:0), EC 3.1.1.5
   1-Acyl-sn-glycero-3-phosphoethanolamine (n-C12:0) + Water -> laurate + sn-Glycero-3-phosphoethanolamine + proton  (cytosol)
   Genes: Bifidobacterium_longum_BG7__.RAST.CDS.68

75. Glycerophosphodiester phosphodiesterase (Glycerophosphoethanolamine), EC 3.1.4.46
   sn-Glycero-3-phosphoethanolamine + Water -> Ethanolamine + Glycerol 3-phosphate + proton  (cytosol)
   Genes: Bifidobacterium_longum_BG7__.RAST.CDS.1924

76. Lysophospholipase L1 (2-acylglycerophosphoethanolamine, n-C14:0), EC 3.1.1.5
   1-Acyl-sn-glycero-3-phosphoethanolamine (n-C14:0) + Water -> sn-Glycero-3-phosphoethanolamine + proton + tetradecanoate (n-C14:0)  (cytosol)
   Genes: Bifidobacterium_longum_BG7__.RAST.CDS.68

77. Lysophospholipase L1 (2-acylglycerophosphoethanolamine, n-C14:1), EC 3.1.1.5
   1-Acyl-sn-glycero-3-phosphoethanolamine (n-C14:1) + Water -> sn-Glycero-3-phosphoethanolamine + proton + tetradecenoate (n-C14:1)  (cytosol)
   Genes: Bifidobacterium_longum_BG7__.RAST.CDS.68

78. Lysophospholipase L1 (2-acylglycerophosphoethanolamine, n-C16:0), EC 3.1.1.5
   1-Acyl-sn-glycero-3-phosphoethanolamine (n-C16:0) + Water -> sn-Glycero-3-phosphoethanolamine + proton + Hexadecanoate (n-C16:0)  (cytosol)
   Genes: Bifidobacterium_longum_BG7__.RAST.CDS.68

79. Lysophospholipase L1 (2-acylglycerophosphoethanolamine, n-C16:1), EC 3.1.1.5
   1-Acyl-sn-glycero-3-phosphoethanolamine (n-C16:1) + Water -> sn-Glycero-3-phosphoethanolamine + proton + Hexadecenoate (n-C16:1)  (cytosol)
   Genes: Bifidobacterium_longum_BG7__.RAST.CDS.68

80. Lysophospholipase L1 (2-acylglycerophosphoethanolamine, n-C18:0), EC 3.1.1.5
   1-Acyl-sn-glycero-3-phosphoethanolamine (n-C18:0) + Water -> sn-Glycero-3-phosphoethanolamine + proton + octadecanoate (n-C18:0)  (cytosol)
   Genes: Bifidobacterium_longum_BG7__.RAST.CDS.68

81. Lysophospholipase L1 (2-acylglycerophosphoethanolamine, n-C18:1), EC 3.1.1.5
   1-Acyl-sn-glycero-3-phosphoethanolamine (n-C18:1) + Water -> sn-Glycero-3-phosphoethanolamine + proton + octadecenoate (n-C18:1)  (cytosol)
   Genes: Bifidobacterium_longum_BG7__.RAST.CDS.68

82. Lysophospholipase L1 (2-acylglycerophosphoglycerol, n-C12:0), EC 3.1.1.5
   1-Acyl-sn-glycero-3-phosphoglycerol (n-C12:0) + Water -> laurate + Glycerophosphoglycerol + proton  (cytosol)
   Genes: Bifidobacterium_longum_BG7__.RAST.CDS.68

83. Glycerophosphodiester phosphodiesterase (Glycerophosphoglycerol), EC 3.1.4.46
   Glycerophosphoglycerol + Water -> Glycerol 3-phosphate + Glycerol + proton  (cytosol)
   Genes: Bifidobacterium_longum_BG7__.RAST.CDS.1924

84. Lysophospholipase L1 (2-acylglycerophosphoglycerol, n-C14:0), EC 3.1.1.5
   1-Acyl-sn-glycero-3-phosphoglycerol (n-C14:0) + Water -> Glycerophosphoglycerol + proton + tetradecanoate (n-C14:0)  (cytosol)
   Genes: Bifidobacterium_longum_BG7__.RAST.CDS.68

85. Lysophospholipase L1 (2-acylglycerophosphoglycerol, n-C14:1), EC 3.1.1.5
   1-Acyl-sn-glycero-3-phosphoglycerol (n-C14:1) + Water -> Glycerophosphoglycerol + proton + tetradecenoate (n-C14:1)  (cytosol)
   Genes: Bifidobacterium_longum_BG7__.RAST.CDS.68

86. Lysophospholipase L1 (2-acylglycerophosphoglycerol, n-C16:0), EC 3.1.1.5
   1-Acyl-sn-glycero-3-phosphoglycerol (n-C16:0) + Water -> Glycerophosphoglycerol + proton + Hexadecanoate (n-C16:0)  (cytosol)
   Genes: Bifidobacterium_longum_BG7__.RAST.CDS.68

87. Lysophospholipase L1 (2-acylglycerophosphoglycerol, n-C16:1), EC 3.1.1.5
   1-Acyl-sn-glycero-3-phosphoglycerol (n-C16:1) + Water -> Glycerophosphoglycerol + proton + Hexadecenoate (n-C16:1)  (cytosol)
   Genes: Bifidobacterium_longum_BG7__.RAST.CDS.68

88. Lysophospholipase L1 (2-acylglycerophosphoglycerol, n-C18:0), EC 3.1.1.5
   1-Acyl-sn-glycero-3-phosphoglycerol (n-C18:0) + Water -> Glycerophosphoglycerol + proton + octadecanoate (n-C18:0)  (cytosol)
   Genes: Bifidobacterium_longum_BG7__.RAST.CDS.68

89. Lysophospholipase L1 (2-acylglycerophosphoglycerol, n-C18:1), EC 3.1.1.5
   1-Acyl-sn-glycero-3-phosphoglycerol (n-C18:1) + Water -> Glycerophosphoglycerol + proton + octadecenoate (n-C18:1)  (cytosol)
   Genes: Bifidobacterium_longum_BG7__.RAST.CDS.68

90. Lysophospholipase L2 (2-acylglycerophosphotidate, n-C12:0), EC 3.1.1.5
   2-dodecanoyl-sn-glycerol 3-phosphate + Water -> laurate + Glycerol 3-phosphate + 2 proton  (cytosol)
   Genes: Bifidobacterium_longum_BG7__.RAST.CDS.68

91. Lysophospholipase L2 (2-acylglycerophosphotidate, n-C14:0), EC 3.1.1.5
   2-tetradecanoyl-sn-glycerol 3-phosphate + Water -> Glycerol 3-phosphate + 2 proton + tetradecanoate (n-C14:0)  (cytosol)
   Genes: Bifidobacterium_longum_BG7__.RAST.CDS.68

92. Lysophospholipase L2 (2-acylglycerophosphotidate, n-C14:1), EC 3.1.1.5
   2-tetradec-7-enoyl-sn-glycerol 3-phosphate + Water -> Glycerol 3-phosphate + 2 proton + tetradecenoate (n-C14:1)  (cytosol)
   Genes: Bifidobacterium_longum_BG7__.RAST.CDS.68

93. Lysophospholipase L2 (2-acylglycerophosphotidate, n-C16:0), EC 3.1.1.5
   2-hexadecanoyl-sn-glycerol 3-phosphate + Water -> Glycerol 3-phosphate + 2 proton + Hexadecanoate (n-C16:0)  (cytosol)
   Genes: Bifidobacterium_longum_BG7__.RAST.CDS.68

94. Lysophospholipase L2 (2-acylglycerophosphotidate, n-C16:1), EC 3.1.1.5
   2-hexadec-9-enoyl-sn-glycerol 3-phosphate + Water -> Glycerol 3-phosphate + 2 proton + Hexadecenoate (n-C16:1)  (cytosol)
   Genes: Bifidobacterium_longum_BG7__.RAST.CDS.68

95. Lysophospholipase L2 (2-acylglycerophosphotidate, n-C18:0), EC 3.1.1.5
   2-octadecanoyl-sn-glycerol 3-phosphate + Water -> Glycerol 3-phosphate + 2 proton + octadecanoate (n-C18:0)  (cytosol)
   Genes: Bifidobacterium_longum_BG7__.RAST.CDS.68

96. Lysophospholipase L2 (2-acylglycerophosphotidate, n-C18:1), EC 3.1.1.5
   2-octadec-11-enoyl-sn-glycerol 3-phosphate + Water -> Glycerol 3-phosphate + 2 proton + octadecenoate (n-C18:1)  (cytosol)
   Genes: Bifidobacterium_longum_BG7__.RAST.CDS.68

97. Lysophospholipase L2 (2-acylglycerophosphoethanolamine, n-C12:0), EC 3.1.1.5
   2-Acyl-sn-glycero-3-phosphoethanolamine (n-C12:0) + Water -> laurate + sn-Glycero-3-phosphoethanolamine + proton  (cytosol)
   Genes: Bifidobacterium_longum_BG7__.RAST.CDS.68

98. Lysophospholipase L2 (2-acylglycerophosphoethanolamine, n-C14:0), EC 3.1.1.5
   2-Acyl-sn-glycero-3-phosphoethanolamine (n-C14:0) + Water -> sn-Glycero-3-phosphoethanolamine + proton + tetradecanoate (n-C14:0)  (cytosol)
   Genes: Bifidobacterium_longum_BG7__.RAST.CDS.68

99. Lysophospholipase L2 (2-acylglycerophosphoethanolamine, n-C14:1), EC 3.1.1.5
   2-Acyl-sn-glycero-3-phosphoethanolamine (n-C14:1) + Water -> sn-Glycero-3-phosphoethanolamine + proton + tetradecenoate (n-C14:1)  (cytosol)
   Genes: Bifidobacterium_longum_BG7__.RAST.CDS.68

100. Lysophospholipase L2 (2-acylglycerophosphoethanolamine, n-C16:0), EC 3.1.1.5
   2-Acyl-sn-glycero-3-phosphoethanolamine (n-C16:0) + Water -> sn-Glycero-3-phosphoethanolamine + proton + Hexadecanoate (n-C16:0)  (cytosol)
   Genes: Bifidobacterium_longum_BG7__.RAST.CDS.68

101. Lysophospholipase L2 (2-acylglycerophosphoethanolamine, n-C16:1), EC 3.1.1.5
   2-Acyl-sn-glycero-3-phosphoethanolamine (n-C16:1) + Water -> sn-Glycero-3-phosphoethanolamine + proton + Hexadecenoate (n-C16:1)  (cytosol)
   Genes: Bifidobacterium_longum_BG7__.RAST.CDS.68

102. Lysophospholipase L2 (2-acylglycerophosphoethanolamine, n-C18:0), EC 3.1.1.5
   2-Acyl-sn-glycero-3-phosphoethanolamine (n-C18:0) + Water -> sn-Glycero-3-phosphoethanolamine + proton + octadecanoate (n-C18:0)  (cytosol)
   Genes: Bifidobacterium_longum_BG7__.RAST.CDS.68

103. Lysophospholipase L2 (2-acylglycerophosphoethanolamine, n-C18:1), EC 3.1.1.5
   2-Acyl-sn-glycero-3-phosphoethanolamine (n-C18:1) + Water -> sn-Glycero-3-phosphoethanolamine + proton + octadecenoate (n-C18:1)  (cytosol)
   Genes: Bifidobacterium_longum_BG7__.RAST.CDS.68

104. Lysophospholipase L2 (2-acylglycerophosphoglycerol, n-C12:0), EC 3.1.1.5
   2-Acyl-sn-glycero-3-phosphoglycerol (n-C12:0) + Water -> laurate + Glycerophosphoglycerol + proton  (cytosol)
   Genes: Bifidobacterium_longum_BG7__.RAST.CDS.68

105. Lysophospholipase L2 (2-acylglycerophosphoglycerol, n-C14:0), EC 3.1.1.5
   2-Acyl-sn-glycero-3-phosphoglycerol (n-C14:0) + Water -> Glycerophosphoglycerol + proton + tetradecanoate (n-C14:0)  (cytosol)
   Genes: Bifidobacterium_longum_BG7__.RAST.CDS.68

106. Lysophospholipase L2 (2-acylglycerophosphoglycerol, n-C14:1), EC 3.1.1.5
   2-Acyl-sn-glycero-3-phosphoglycerol (n-C14:1) + Water -> Glycerophosphoglycerol + proton + tetradecenoate (n-C14:1)  (cytosol)
   Genes: Bifidobacterium_longum_BG7__.RAST.CDS.68

107. Lysophospholipase L2 (2-acylglycerophosphoglycerol, n-C16:0), EC 3.1.1.5
   2-Acyl-sn-glycero-3-phosphoglycerol (n-C16:0) + Water -> Glycerophosphoglycerol + proton + Hexadecanoate (n-C16:0)  (cytosol)
   Genes: Bifidobacterium_longum_BG7__.RAST.CDS.68

108. Lysophospholipase L2 (2-acylglycerophosphoglycerol, n-C16:1), EC 3.1.1.5
   2-Acyl-sn-glycero-3-phosphoglycerol (n-C16:1) + Water -> Glycerophosphoglycerol + proton + Hexadecenoate (n-C16:1)  (cytosol)
   Genes: Bifidobacterium_longum_BG7__.RAST.CDS.68

109. Lysophospholipase L2 (2-acylglycerophosphoglycerol, n-C18:0), EC 3.1.1.5
   2-Acyl-sn-glycero-3-phosphoglycerol (n-C18:0) + Water -> Glycerophosphoglycerol + proton + octadecanoate (n-C18:0)  (cytosol)
   Genes: Bifidobacterium_longum_BG7__.RAST.CDS.68

110. Lysophospholipase L2 (2-acylglycerophosphoglycerol, n-C18:1), EC 3.1.1.5
   2-Acyl-sn-glycero-3-phosphoglycerol (n-C18:1) + Water -> Glycerophosphoglycerol + proton + octadecenoate (n-C18:1)  (cytosol)
   Genes: Bifidobacterium_longum_BG7__.RAST.CDS.68

Genes: Bifidobacterium_longum_BG7__.RAST.CDS.336, Bifidobacterium_longum_BG7__.RAST.CDS.1257, Bifidobacterium_longum_BG7__.RAST.CDS.1078, Bifidobacterium_longum_BG7__.RAST.CDS.337, Bifidobacterium_longum_BG7__.RAST.CDS.1924, Bifidobacterium_longum_BG7__.RAST.CDS.68, Bifidobacterium_longum_BG7__.RAST.CDS.1011, Bifidobacterium_longum_BG7__.RAST.CDS.1271